Heme O biosynthesis in Vibrio scophthalmi

Class: Porphyrin-containing compound metabolism. Proteins placed by automatic annotation (unreviewed entries).

Sub-pathway: heme O from protoheme
Step 1 of 1: heme o synthase (EC 2.5.1.141). Genes: cyoE (VSVS05_03699, A0A1C7FF94)
  heme b + (2E,6E)-farnesyl diphosphate + H2O = Fe(II)-heme o + diphosphate [RHEA:28070]
